EMBL GEMs Cecembia lonarensis LW9: genome-scale metabolic model of Cecembia lonarensis LW9
Built automatically with CarveMe from the RefSeq genome (Machado et al. 2018, PMID 30192979).

The model has 1519 reactions, 1094 metabolites and 708 genes. Metabolites by compartment: cytosol 782, periplasm 162, extracellular space 150.
The model file names no subsystems; reactions are grouped by the subsystem or pathway that their identifiers have in BiGG, VMH, KEGG or MetaCyc, so a group may be only a fragment of its pathway.

Subsystems (reactions, genes):
- Exchange and demand reactions: 148, 0
- Cell Envelope Biosynthesis: 112, 42
- Cofactor and Prosthetic Group Biosynthesis: 112, 103
- Glycerophospholipid metabolism: 96, 13
- Nucleotide Salvage Pathway: 91, 48
- Alternate Carbon Metabolism: 85, 67
- Transport, Inner Membrane: 72, 20
- Transport, Outer Membrane Porin: 67, 4
- Transport: 58, 30
- Membrane Lipid Metabolism: 49, 27
- Transport, extracellular: 41, 32
- Inorganic Ion Transport and Metabolism: 30, 14
- Murein Recycling: 27, 17
- Arginine and proline metabolism: 24, 26
- Glycolysis / Gluconeogenesis: 23, 33
- Purine and Pyrimidine Biosynthesis: 20, 22
- Reactions with no subsystem: 20, 13
- Tyrosine, Tryptophan, and Phenylalanine Metabolism: 19, 23
- Valine, leucine, and isoleucine metabolism: 18, 14
- Methionine Metabolism: 18, 18
- Lysine metabolism: 16, 9
- Transport, Outer Membrane: 16, 8
- Histidine metabolism: 14, 14
- Oxidative Phosphorylation: 14, 18
- Murein Biosynthesis: 13, 5
- Amino acids and related molecules: 13, 9
- Threonine and Lysine Metabolism: 13, 16
- Cysteine Metabolism: 12, 17
- Folate Metabolism: 12, 12
- Citric Acid Cycle: 11, 14
- Pentose phosphate pathway: 11, 10
- Nitrogen metabolism: 8, 7
- 4 hydroxyphenylacetate catabolism: 7, 5
- Lipids: 7, 7
- Pyruvate metabolism: 7, 6
- Alanine and Aspartate Metabolism: 7, 14
- Glycine and Serine Metabolism: 7, 10
- Glutamate metabolism: 7, 11
- Tyrosine metabolism: 6, 4
- Vitamins and Cofactor Biosynthesis: 6, 4
- Sulfur metabolism: 6, 2
- Anaplerotic Reactions: 6, 8
- NAD Metabolism: 6, 7
- Aromatic Compounds Degradation, B Ketoadipate pathway: 5, 5
- Valine, leucine and isoleucine degradation: 5, 2
- Glucan Metabolism: 5, 2
- Amino Acid Metabolism: 4, 4
- Methylglyoxal Metabolism: 4, 6
- Energy Metabolism: 4, 1
- Pyrimidine metabolism: 4, 3
- Central Metabolism: 4, 9
- Xylan Metabolism: 4, 2
- Glycine, serine, alanine, and threonine metabolism: 4, 3
- Aromatic Acid Breakdown: 3, 4
- Nucleotides and nucleic acids: 3, 2
- Fatty Acid Degradation: 3, 4
- Riboflavin metabolism: 3, 3
- Butanoate metabolism: 3, 5
- Lysine biosynthesis: 3, 2
- Nucleotide Metabolism: 3, 3
- Carbohydrates and related molecules: 3, 2
- Other Amino Acid Metabolism: 3, 2
- Fatty acid activation: 3, 2
- Fatty Acid Metabolism: 3, 0
- Putative Transporters: 3, 0
- Galactose metabolism: 3, 0
- Glyoxylate Metabolism: 3, 2
- Fatty acid synthesis: 3, 2
- Propanoate metabolism: 2, 5
- Nucleotides: 2, 3
- TCA cycle: 2, 3
- Glycerolipid metabolism: 2, 4
- Redox Metabolism: 2, 3
- Glycine, serine and threonine metabolism: 2, 1
- Alternate Carbon and Nitrogen source, Amines and Polyamines Metabolism: 2, 2
- Aromatic Compounds Degradation, Toluene Pathway: 2, 2
- Cellulose Metabolism: 2, 1
- Membrane bioenergetics: 2, 1
- Pyrimidine catabolism: 2, 1
- Polyprenyl Metabolism: 2, 1
- Glyoxylate and dicarboxylate metabolism: 2, 4
- Glutathione metabolism: 2, 2
- Fructose and mannose metabolism: 2, 2
- Biomass and maintenance functions: 2, 3
- Gluconeogenesis: 2, 1
- Respiration: 2, 2
- Aromatic Compound degradation: 2, 1
- Ubiquinone and other terpenoid-quinone biosynthesis: 1, 1
- Benzoate degradation: 1, 1
- Urea cycle and metabolism of amino groups: 1, 1
- IMP Biosynthesis: 1, 2
- Stickland Reaction: 1, 1
- Starch metabolism: 1, 1
- Phenylalanine, tyrosine and tryptophan biosynthesis: 1, 2
- Transport, ABC system: 1, 0
- Purine metabolism: 1, 1
- Folate biosynthesis: 1, 2
- UTP/CTP de novo Synthesis: 1, 1
- Glycolysis: 1, 2
- One carbon pool by folate: 1, 2
- Membrane Metabolism: 1, 0
- Glycogen Metabolism: 1, 1
- Citrate cycle (TCA cycle): 1, 1
- ICIT transport: 1, 1
- Fatty acid elongation: 1, 2
- Channel-type facilitator: 1, 6
- Respiratory chain: 1, 1
- Laminarine Metabolism: 1, 1
- Starch and sucrose metabolism: 1, 1
- Terpenoid backbone biosynthesis: 1, 1
- Inositol phosphate metabolism: 1, 0
- 1 2 Propanediol Catabolism: 1, 0
- Nicotinate and nicotinamide metabolism: 1, 1
- Other: 1, 0
- Nitrite metabolism: 1, 1
- Vitamin B6 metabolism: 1, 1
- Pyridoxine Metabolism: 1, 1
- Alternate Carbon source: 1, 0
- Secondary transporters: 1, 0
- Oxidoreduction of electron transfer metabolites: 1, 1
- SUCC transport: 1, 1
- Cofactor and Prosthetic Group Metabolism: 1, 3
- Thiamine metabolism: 1, 1
- Tryptophan metabolism: 1, 1
- Aminosugar metabolism: 1, 2

Biomass reaction Biomass reaction: 0.000215957 10-Formyltetrahydrofolate + 0.497466 L-Alanine + 0.000215957 S-Adenosyl-L-methionine + 0.286451 L-Arginine + 0.233442 L-Asparagine + 0.233442 L-Aspartate + 52.4155 ATP + 0.00504062 Calcium + 0.00504062 Chloride + 0.000557809 Coenzyme A + 9.68419e-05 Co2+ + 0.129292 CTP + 0.000686609 Cu2+ + 0.0886878 L-Cysteine + 0.0253397 DATP + 0.0261638 DCTP + 0.0261638 DGTP + 0.0253397 DTTP + 0.000215957 Flavin adenine dinucleotide oxidized + 0.00650293 Fe2+ + 0.00756142 Fe3+ + 0.254849 L-Glutamine + 0.254849 L-Glutamate + 0.59329 Glycine + 0.208303 GTP + 47.0666 H2O + 0.0917461 L-Histidine + 0.281354 L-Isoleucine + 0.189029 Potassium + 0.436303 L-Leucine + 0.332324 L-Lysine + 0.148832 L-Methionine + 0.00840103 Magnesium + 0.000215957 5,10-Methylenetetrahydrofolate + 0.000669178 Mn2+ + 9.68419e-05 Menaquinol 8 + 0.00177318 Nicotinamide adenine dinucleotide + 0.000432883 Nicotinamide adenine dinucleotide phosphate + 0.179414 L-Phenylalanine + 0.214074 L-Proline + 0.000215957 Pyridoxal 5'-phosphate + 0.000215957 Riboflavin + 0.208977 L-Serine + 0.004201 Sulfate + 0.000215957 5,6,7,8-Tetrahydrofolate + 0.000215957 Thiamine diphosphate + 0.245675 L-Threonine + 0.0550478 L-Tryptophan + 0.133541 L-Tyrosine + 0.0968419 Undecaprenyl-diphospho-N-acetylmuramoyl-(N-acetylglucosamine)-L-ala-D-glu-meso-2,6-diaminopimeloyl-D-ala-D-ala + 0.139553 UTP + 0.409798 L-Valine + 0.000330231 Zinc => 52.2462 ADP + 52.2462 H+ + 52.242 Phosphate + 0.749462 Diphosphate